# Riboflavin metabolism - Anoxybacillus sp. PDR2
KEGG pathway and00740
Organism: Anoxybacillus sp. PDR2 (Prokaryotes > Bacteria > Bacilli > Anoxybacillus)
Derived from the reference map by orthology, which does not show that the pathway is active here.
Class: Metabolism > Metabolism of cofactors and vitamins

Riboflavin biosynthesis, plants and bacteria, GTP => riboflavin/FMN/FAD (module M00125, complete in this genome)
(1) GTP => 2,5-Diamino-6-(5-phospho-D-ribosylamino)pyrimidin-4(3H)-one. GTP + 4 H2O <=> Formate + 2,5-Diamino-6-(5-phospho-D-ribosylamino)pyrimidin-4(3H)-one + 2 Orthophosphate (R00425, EC 3.5.4.25). Catalysed by 3,4-dihydroxy 2-butanone 4-phosphate synthase / GTP cyclohydrolase II: GRQ40_12225.
(2) 2,5-Diamino-6-(5-phospho-D-ribosylamino)pyrimidin-4(3H)-one => 5-Amino-6-(5'-phosphoribosylamino)uracil. 2,5-Diamino-6-(5-phospho-D-ribosylamino)pyrimidin-4(3H)-one + H2O <=> 5-Amino-6-(5'-phosphoribosylamino)uracil + Ammonia (R03459, EC 3.5.4.26). Catalysed by diaminohydroxyphosphoribosylaminopyrimidine deaminase / 5-amino-6-(5-phosphoribosylamino)uracil reductase: ribD (GRQ40_12235).
(3) 5-Amino-6-(5'-phosphoribosylamino)uracil => 5-Amino-6-(5'-phospho-D-ribitylamino)uracil. 5-Amino-6-(5'-phospho-D-ribitylamino)uracil + NADP+ <=> 5-Amino-6-(5'-phosphoribosylamino)uracil + NADPH + H+ (R03458, EC 1.1.1.193). Catalysed by diaminohydroxyphosphoribosylaminopyrimidine deaminase / 5-amino-6-(5-phosphoribosylamino)uracil reductase: ribD.
(4) 5-Amino-6-(5'-phospho-D-ribitylamino)uracil => 5-Amino-6-(1-D-ribitylamino)uracil. 5-Amino-6-(5'-phospho-D-ribitylamino)uracil + H2O <=> 5-Amino-6-(1-D-ribitylamino)uracil + Orthophosphate (R07280, EC 3.1.3.104). Catalysed by 5-amino-6-(5-phospho-D-ribitylamino)uracil phosphatase: GRQ40_04100.
(5) New starting compound: D-Ribulose 5-phosphate => L-3,4-Dihydroxybutan-2-one 4-phosphate. D-Ribulose 5-phosphate <=> L-3,4-Dihydroxybutan-2-one 4-phosphate + Formate (R07281, EC 4.1.99.12). Catalysed by 3,4-dihydroxy 2-butanone 4-phosphate synthase / GTP cyclohydrolase II: GRQ40_12225.
(6) 5-Amino-6-(1-D-ribitylamino)uracil + L-3,4-Dihydroxybutan-2-one 4-phosphate => 6,7-Dimethyl-8-(D-ribityl)lumazine. 5-Amino-6-(1-D-ribitylamino)uracil + L-3,4-Dihydroxybutan-2-one 4-phosphate <=> 6,7-Dimethyl-8-(D-ribityl)lumazine + 2 H2O + Orthophosphate (R04457, EC 2.5.1.78). Catalysed by 6,7-dimethyl-8-ribityllumazine synthase: GRQ40_12220.
(7) 6,7-Dimethyl-8-(D-ribityl)lumazine => Riboflavin. 2 6,7-Dimethyl-8-(D-ribityl)lumazine <=> Riboflavin + 5-Amino-6-(1-D-ribitylamino)uracil (R00066, EC 2.5.1.9). Catalysed by riboflavin synthase: ribE (GRQ40_12230).
(8) Riboflavin => FMN. ATP + Riboflavin <=> ADP + FMN (R00549, EC 2.7.1.26). Catalysed by riboflavin kinase / FMN adenylyltransferase: GRQ40_05045, ribF (GRQ40_06915).
(9) FMN => FAD. ATP + FMN <=> Diphosphate + FAD (R00161, EC 2.7.7.2). Catalysed by riboflavin kinase / FMN adenylyltransferase: GRQ40_05045, ribF.

Further reactions
- FMN => Reduced FMN. Reduced FMN + NADP+ <=> FMN + NADPH + H+ (R05706, EC 1.5.1.38). Catalysed by FMN reductase: ssuE (GRQ40_14265); FMN reductase (NADPH): nfsA (GRQ40_01300).
- Dimethylallyl diphosphate => Dimethylallyl phosphate. Dimethylallyl diphosphate + H2O <=> Dimethylallyl phosphate + Orthophosphate (R12896, EC 3.6.1.-). Catalysed by ADP-ribose diphosphatase: GRQ40_12350.
- Prenol => Dimethylallyl phosphate. Prenol + ATP <=> Dimethylallyl phosphate + ADP (R12897, EC 2.7.1.-). Catalysed by hydroxyethylthiazole kinase: thiM (GRQ40_10310).

Modules complete in this genome
- Riboflavin biosynthesis, plants and bacteria, GTP => riboflavin/FMN/FAD (M00125)
